Pathway: Lysine degradation - Molothrus aeneus (bronzed cowbird)
KEGG pathway maen00310
Organism: Molothrus aeneus (bronzed cowbird) (Eukaryotes > Animals > Birds > Passeriformes)
Projected from a reference pathway through KEGG orthologs, so not all of it need apply to this organism.
Only part of this genome's gene assignments is listed here.
Class: Metabolism > Amino acid metabolism

Lysine degradation, lysine => saccharopine => acetoacetyl-CoA (module M00032, complete in this genome)
1. L-Lysine => N6-(L-1,3-Dicarboxypropyl)-L-lysine. N6-(L-1,3-Dicarboxypropyl)-L-lysine + NADP+ + H2O <=> L-Lysine + 2-Oxoglutarate + NADPH + H+ (R00716, EC 1.5.1.8). Catalysed by alpha-aminoadipic semialdehyde synthase: AASS (136557067).
2. N6-(L-1,3-Dicarboxypropyl)-L-lysine <=> L-2-Aminoadipate 6-semialdehyde. N6-(L-1,3-Dicarboxypropyl)-L-lysine + NAD+ + H2O <=> L-Glutamate + L-2-Aminoadipate 6-semialdehyde + NADH + H+ (R02313, EC 1.5.1.9). Catalysed by alpha-aminoadipic semialdehyde synthase: AASS.
3. L-2-Aminoadipate 6-semialdehyde => L-2-Aminoadipate. L-2-Aminoadipate 6-semialdehyde + NAD+ + H2O <=> L-2-Aminoadipate + NADH + H+ (R03102, EC 1.2.1.31). Catalysed by aldehyde dehydrogenase family 7 member A1: ALDH7A1 (136568654). Alternatively: L-2-Aminoadipate 6-semialdehyde + NADP+ + H2O <=> L-2-Aminoadipate + NADPH + H+ (R03103, EC 1.2.1.31). Catalysed by aldehyde dehydrogenase family 7 member A1: ALDH7A1.
4. L-2-Aminoadipate <=> 2-Oxoadipate. L-2-Aminoadipate + 2-Oxoglutarate <=> 2-Oxoadipate + L-Glutamate (R01939, EC 2.6.1.39). Catalysed by kynurenine/2-aminoadipate aminotransferase: AADAT (136556007).
5. 2-Oxoadipate + Enzyme N6-(lipoyl)lysine => [Dihydrolipoyllysine-residue succinyltransferase] S-glutaryldihydrolipoyllysine. 2-Oxoadipate + Enzyme N6-(lipoyl)lysine <=> [Dihydrolipoyllysine-residue succinyltransferase] S-glutaryldihydrolipoyllysine + CO2 (R01940, EC 1.2.4.-). Catalysed by 2-oxoadipate dehydrogenase E1 component: DHTKD1 (136557300). Alternatively: 2-Oxoadipate + Thiamin diphosphate <=> 4-Carboxy-1-hydroxybutyryl-ThPP + CO2 (R13166, EC 1.2.4.-). Catalysed by 2-oxoadipate dehydrogenase E1 component: DHTKD1. Then: 4-Carboxy-1-hydroxybutyryl-ThPP + Enzyme N6-(lipoyl)lysine <=> [Dihydrolipoyllysine-residue succinyltransferase] S-glutaryldihydrolipoyllysine + Thiamin diphosphate (R13167, EC 1.2.4.-). Catalysed by 2-oxoadipate dehydrogenase E1 component: DHTKD1.
6. [Dihydrolipoyllysine-residue succinyltransferase] S-glutaryldihydrolipoyllysine => Glutaryl-CoA. Glutaryl-CoA + Enzyme N6-(dihydrolipoyl)lysine <=> CoA + [Dihydrolipoyllysine-residue succinyltransferase] S-glutaryldihydrolipoyllysine (R02571, EC 2.3.1.61). Catalysed by 2-oxoglutarate dehydrogenase E2 component (dihydrolipoamide succinyltransferase): DLST (136558081).
* Alternative to steps 5-6: 2-Oxoadipate => Glutaryl-CoA. 2-Oxoadipate + CoA + NAD+ <=> Glutaryl-CoA + CO2 + NADH + H+ (R01933, EC 1.2.1.-). Catalysed by dihydrolipoyl dehydrogenase: DLD (136557188); 2-oxoglutarate dehydrogenase E2 component (dihydrolipoamide succinyltransferase): DLST; 2-oxoadipate dehydrogenase E1 component: DHTKD1.
7. New starting compound: Enzyme N6-(dihydrolipoyl)lysine => Enzyme N6-(lipoyl)lysine. Enzyme N6-(dihydrolipoyl)lysine + NAD+ <=> Enzyme N6-(lipoyl)lysine + NADH + H+ (R07618, EC 1.8.1.4). Catalysed by dihydrolipoyl dehydrogenase: DLD.
8. From the product of step 6: Glutaryl-CoA => Crotonoyl-CoA. Glutaryl-CoA + Electron-transferring flavoprotein <=> Crotonoyl-CoA + Reduced electron-transferring flavoprotein + CO2 (R02488, EC 1.3.8.6). Catalysed by glutaryl-CoA dehydrogenase: GCDH (136570023).
9. Crotonoyl-CoA => (S)-3-Hydroxybutanoyl-CoA. (S)-3-Hydroxybutanoyl-CoA <=> Crotonoyl-CoA + H2O (R03026, EC 4.2.1.17). Catalysed by enoyl-CoA hydratase: ECHS1 (136559491); enoyl-CoA hydratase / 3-hydroxyacyl-CoA dehydrogenase / 3,2-trans-enoyl-CoA isomerase: EHHADH (136560708); enoyl-CoA hydratase / long-chain 3-hydroxyacyl-CoA dehydrogenase: HADHA (136555106).
10. (S)-3-Hydroxybutanoyl-CoA <=> Acetoacetyl-CoA. (S)-3-Hydroxybutanoyl-CoA + NAD+ <=> Acetoacetyl-CoA + NADH + H+ (R01975, EC 1.1.1.35). Catalysed by 3-hydroxyacyl-CoA dehydrogenase: HADH (136555457); enoyl-CoA hydratase / 3-hydroxyacyl-CoA dehydrogenase / 3,2-trans-enoyl-CoA isomerase: EHHADH.

Further reactions
* L-Pipecolate => (S)-2,3,4,5-Tetrahydropyridine-2-carboxylate. L-Pipecolate + Oxygen <=> (S)-2,3,4,5-Tetrahydropyridine-2-carboxylate + Hydrogen peroxide (R02204, EC 1.5.3.7). Catalysed by sarcosine oxidase / L-pipecolate oxidase: PIPOX (136565239).
* Protein lysine => Procollagen 5-hydroxy-L-lysine. Protein lysine + 2-Oxoglutarate + Oxygen <=> Procollagen 5-hydroxy-L-lysine + Succinate + CO2 (R03376, EC 1.14.11.4). Catalysed by procollagen-lysine,2-oxoglutarate 5-dioxygenase 2: PLOD2 (136560694).
* Procollagen 5-hydroxy-L-lysine => 5-(D-Galactosyloxy)-L-lysine-procollagen. UDP-alpha-D-galactose + Procollagen 5-hydroxy-L-lysine <=> UDP + 5-(D-Galactosyloxy)-L-lysine-procollagen (R03380, EC 2.4.1.50). Catalysed by collagen beta-1,O-galactosyltransferase: COLGALT2 (136559893), 136569986.
* Protein lysine => Protein N6-methyl-L-lysine. Protein lysine + S-Adenosyl-L-methionine <=> Protein N6-methyl-L-lysine + S-Adenosyl-L-homocysteine (R03875, EC 2.1.1.354, 2.1.1.355, 2.1.1.356, 2.1.1.357, 2.1.1.360, 2.1.1.361, 2.1.1.364, 2.1.1.367). Catalysed by [histone H3]-lysine9 N-methyltransferase (ecotropic virus integration site 1 protein): MECOM (136560790); [histone H3]-lysine4 N-trimethyltransferase MLL1: KMT2A (136565755); [histone H3]-lysine4 N-trimethyltransferase MLL5: KMT2E (136557212); [histone H3]-lysine4 N-trimethyltransferase SETD1: SETD1B (136564228); [histone H3]-lysine36 N-dimethyltransferase NSD2: NSD2 (136555746); [histone H3]-lysine79 N-trimethyltransferase: DOT1L (136566795); [histone H3]-lysine27 N-trimethyltransferase EZH2: EZH2 (136571685); [histone H3]-lysine4 N-methyltransferase: SETD7 (136556305); [histone H3]-lysine9 N-trimethyltransferase PRDM2: PRDM2 (136565577); [histone H3]-lysine36 N-dimethyltransferase SETMAR: 136561498; [histone H3]-lysine36 N-dimethyltransferase NSD1: NSD1 (136563193); [histone H3]-lysine27 N-trimethyltransferase EZH1: EZH1 (136567339); [histone H4]-lysine20 N-methyltransferase PRDM6: PRDM6 (136569291); [histone H3]-lysine9 N-methyltransferase: PRDM16 (136565451).
* Protein N6-methyl-L-lysine => Protein N6,N6-dimethyl-L-lysine. S-Adenosyl-L-methionine + Protein N6-methyl-L-lysine <=> S-Adenosyl-L-homocysteine + Protein N6,N6-dimethyl-L-lysine (R04866, EC 2.1.1.354, 2.1.1.355, 2.1.1.356, 2.1.1.357, 2.1.1.360). Catalysed by [histone H3]-lysine4 N-trimethyltransferase MLL1: KMT2A; [histone H3]-lysine4 N-trimethyltransferase MLL5: KMT2E; [histone H3]-lysine4 N-trimethyltransferase SETD1: SETD1B; [histone H3]-lysine36 N-dimethyltransferase NSD2: NSD2; [histone H3]-lysine79 N-trimethyltransferase: DOT1L; [histone H3]-lysine27 N-trimethyltransferase EZH2: EZH2; [histone H3]-lysine9 N-trimethyltransferase PRDM2: PRDM2; [histone H3]-lysine36 N-dimethyltransferase SETMAR: 136561498; [histone H3]-lysine36 N-dimethyltransferase NSD1: NSD1; [histone H3]-lysine27 N-trimethyltransferase EZH1: EZH1.
* Protein N6,N6-dimethyl-L-lysine => Protein N6,N6,N6-trimethyl-L-lysine. S-Adenosyl-L-methionine + Protein N6,N6-dimethyl-L-lysine <=> S-Adenosyl-L-homocysteine + Protein N6,N6,N6-trimethyl-L-lysine (R04867, EC 2.1.1.354, 2.1.1.355, 2.1.1.356, 2.1.1.360). Catalysed by [histone H3]-lysine4 N-trimethyltransferase MLL1: KMT2A; [histone H3]-lysine4 N-trimethyltransferase MLL5: KMT2E; [histone H3]-lysine4 N-trimethyltransferase SETD1: SETD1B; [histone H3]-lysine36 N-dimethyltransferase NSD2: NSD2; [histone H3]-lysine79 N-trimethyltransferase: DOT1L; [histone H3]-lysine27 N-trimethyltransferase EZH2: EZH2; [histone H3]-lysine9 N-trimethyltransferase PRDM2: PRDM2; [histone H3]-lysine36 N-dimethyltransferase NSD1: NSD1; [histone H3]-lysine27 N-trimethyltransferase EZH1: EZH1.
* N6,N6,N6-Trimethyl-L-lysine => (3S)-3-Hydroxy-N6,N6,N6-trimethyl-L-lysine. N6,N6,N6-Trimethyl-L-lysine + 2-Oxoglutarate + Oxygen <=> (3S)-3-Hydroxy-N6,N6,N6-trimethyl-L-lysine + Succinate + CO2 (R03451, EC 1.14.11.8). Catalysed by trimethyllysine dioxygenase: TMLHE (136562541).
* 4-Trimethylammoniobutanal => 4-Trimethylammoniobutanoate. 4-Trimethylammoniobutanal + NAD+ + H2O <=> 4-Trimethylammoniobutanoate + NADH + H+ (R03283, EC 1.2.1.3, 1.2.1.47). Catalysed by aldehyde dehydrogenase family 9 member A1: ALDH9A1 (136559833); aldehyde dehydrogenase family 7 member A1: ALDH7A1.

Modules complete in this genome
* Lysine degradation, lysine => saccharopine => acetoacetyl-CoA (M00032)
